Glycogen biosynthesis in Bifidobacterium avesanii

Class: Glycan biosynthesis. Proteins placed by automatic annotation (unreviewed entries).

Member: glucose-1-phosphate adenylyltransferase (EC 2.7.7.27). Genes: glgC (GFD22_04690, A0A7K3TGQ6)
  alpha-D-glucose 1-phosphate + ATP + H(+) = ADP-alpha-D-glucose + diphosphate [RHEA:12120]
Other members. Genes: glgB (GFD22_05055, A0A7K3TI34)
